Organism: Equus caballus

Ligands in cell-cell communication lists:
- [this receptor]: listed by ConnectomeDB2025; inferred from the human pair; PMID 10814828
- JAML: listed by ConnectomeDB2025; inferred from the human pair; PMID 15800062

Receptor: CXADR